A KEGG organism pathway
Organism: Bacillus cytotoxicus (Prokaryotes > Bacteria > Bacilli > Bacillus)
The steps and any description are KEGG's general ones. This genome's genes are matched to them by orthology.

Reaction sequence 1:
Step 1: L-Glutamyl-tRNA(Glu) => (S)-4-Amino-5-oxopentanoate. L-Glutamyl-tRNA(Glu) + NADPH + H+ <=> (S)-4-Amino-5-oxopentanoate + tRNA(Glu) + NADP+ (R04109, EC 1.2.1.70). Catalysed by glutamyl-tRNA reductase: Bcer98_3182.
Step 2: (S)-4-Amino-5-oxopentanoate => 5-Aminolevulinate. 5-Aminolevulinate <=> (S)-4-Amino-5-oxopentanoate (R02272, EC 5.4.3.8). Catalysed by glutamate-1-semialdehyde 2,1-aminomutase: Bcer98_0453, Bcer98_3177.
Step 3: 5-Aminolevulinate => Porphobilinogen. 2 5-Aminolevulinate <=> Porphobilinogen + 2 H2O (R00036, EC 4.2.1.24). Catalysed by porphobilinogen synthase: Bcer98_3178.
Step 4: Porphobilinogen => Hydroxymethylbilane. 4 Porphobilinogen + H2O <=> Hydroxymethylbilane + 4 Ammonia (R00084, EC 2.5.1.61). Catalysed by hydroxymethylbilane synthase: Bcer98_3180.
Step 5: Hydroxymethylbilane => Uroporphyrinogen III. Hydroxymethylbilane <=> Uroporphyrinogen III + H2O (R03165, EC 4.2.1.75). Catalysed by uroporphyrinogen-III synthase: Bcer98_3179; uroporphyrinogen III methyltransferase / synthase: Bcer98_0206.
Step 6: Uroporphyrinogen III => Coproporphyrinogen III. Uroporphyrinogen III <=> Coproporphyrinogen III + 4 CO2 (R03197, EC 4.1.1.37). Catalysed by uroporphyrinogen decarboxylase: Bcer98_0824.
Step 7: Coproporphyrinogen III => Coproporphyrin III. Coproporphyrinogen III + 3 Oxygen <=> Coproporphyrin III + 3 Hydrogen peroxide (R04178, EC 1.3.3.15). Catalysed by protoporphyrinogen/coproporphyrinogen III oxidase: Bcer98_0826, Bcer98_1774.
Step 8: Coproporphyrin III => Fe-coproporphyrin III. Fe-coproporphyrin III + 2 H+ <=> Coproporphyrin III + Fe2+ (R11329, EC 4.99.1.9). Catalysed by protoporphyrin/coproporphyrin ferrochelatase: Bcer98_0825, Bcer98_0873.
Step 9: Fe-coproporphyrin III => Heme. Fe-coproporphyrin III + 2 Hydrogen peroxide <=> Heme + 2 CO2 + 4 H2O (R11522, EC 1.3.98.5). Catalysed by hydrogen peroxide-dependent heme synthase: Bcer98_3909.

Reaction sequence 2:
Step 1: L-Glutamyl-tRNA(Glu) => (S)-4-Amino-5-oxopentanoate. Reaction R04109 (Bcer98_3182), as in step 1 of reaction sequence 1.
Step 2: (S)-4-Amino-5-oxopentanoate => 5-Aminolevulinate. Reaction R02272 (Bcer98_0453, Bcer98_3177), as in step 2 of reaction sequence 1.
Step 3: 5-Aminolevulinate => Porphobilinogen. Reaction R00036 (Bcer98_3178), as in step 3 of reaction sequence 1.
Step 4: Porphobilinogen => Hydroxymethylbilane. Reaction R00084 (Bcer98_3180), as in step 4 of reaction sequence 1.
Step 5: Hydroxymethylbilane => Uroporphyrinogen III. Reaction R03165 (Bcer98_3179, Bcer98_0206), as in step 5 of reaction sequence 1.
Step 6: Uroporphyrinogen III => Precorrin 2. 2 S-Adenosyl-L-methionine + Uroporphyrinogen III <=> 2 S-Adenosyl-L-homocysteine + Precorrin 2 (R03194, EC 2.1.1.107). Catalysed by uroporphyrin-III C-methyltransferase: Bcer98_1148; uroporphyrinogen III methyltransferase / synthase: Bcer98_0206.
Step 7: Precorrin 2 => Sirohydrochlorin. Precorrin 2 + NAD+ <=> Sirohydrochlorin + NADH + H+ (R03947, EC 1.3.1.76). Catalysed by precorrin-2 dehydrogenase: Bcer98_0204, Bcer98_1150.
Step 8: Sirohydrochlorin => Siroheme. Siroheme + 2 H+ <=> Fe2+ + Sirohydrochlorin (R02864, EC 4.99.1.4). Catalysed by sirohydrochlorin ferrochelatase: Bcer98_1149.

Reaction sequence 3 (genes listed for only part of it):
Step 1: L-Glutamate => L-Glutamyl-tRNA(Glu). Reaction R05578. No gene is listed for this step.
Step 2: L-Glutamyl-tRNA(Glu) => (S)-4-Amino-5-oxopentanoate. Reaction R04109 (Bcer98_3182), as in step 1 of reaction sequence 1.
Step 3: (S)-4-Amino-5-oxopentanoate => 5-Aminolevulinate. Reaction R02272 (Bcer98_0453, Bcer98_3177), as in step 2 of reaction sequence 1.
Step 4: 5-Aminolevulinate => Porphobilinogen. Reaction R00036 (Bcer98_3178), as in step 3 of reaction sequence 1.
Step 5: Porphobilinogen => Hydroxymethylbilane. Reaction R00084 (Bcer98_3180), as in step 4 of reaction sequence 1.
Step 6: Hydroxymethylbilane => Uroporphyrinogen III. Reaction R03165 (Bcer98_3179, Bcer98_0206), as in step 5 of reaction sequence 1.
Step 7: Uroporphyrinogen III => Coproporphyrinogen III. Reaction R03197 (Bcer98_0824), as in step 6 of reaction sequence 1.
Step 8: Coproporphyrinogen III => Protoporphyrinogen IX. Coproporphyrinogen III + 2 S-Adenosyl-L-methionine <=> Protoporphyrinogen IX + 2 CO2 + 2 L-Methionine + 2 5'-Deoxyadenosine (R06895, EC 1.3.98.3). Catalysed by oxygen-independent coproporphyrinogen III oxidase: Bcer98_0706, Bcer98_3043.
Step 9: Protoporphyrinogen IX => Protoporphyrin. Protoporphyrinogen IX + 3 Oxygen <=> Protoporphyrin + 3 Hydrogen peroxide (R03222, EC 1.3.3.4). Catalysed by protoporphyrinogen/coproporphyrinogen III oxidase: Bcer98_0826, Bcer98_1774.
Step 10: Protoporphyrin => Heme. Protoporphyrin + Fe2+ <=> Heme + 2 H+ (R00310, EC 4.98.1.1). Catalysed by protoporphyrin/coproporphyrin ferrochelatase: Bcer98_0825, Bcer98_0873.

Further reactions:
- Cob(II)yrinate a,c diamide => Adenosyl cobyrinate a,c diamide. 2 ATP + 2 Cob(II)yrinate a,c diamide + [Reduced NADPH---hemoprotein reductase] <=> 2 Triphosphate + 2 Adenosyl cobyrinate a,c diamide + [Oxidized NADPH---hemoprotein reductase] (R12184, EC 2.5.1.17). Catalysed by cob(I)alamin adenosyltransferase: Bcer98_1202.
- Cob(I)yrinate a,c diamide => Adenosyl cobyrinate a,c diamide. Cob(I)yrinate a,c diamide + ATP <=> Adenosyl cobyrinate a,c diamide + Triphosphate (R05220, EC 2.5.1.17). Catalysed by cob(I)alamin adenosyltransferase: Bcer98_1202.
- Uroporphyrinogen I => Coproporphyrinogen I. Uroporphyrinogen I <=> Coproporphyrinogen I + 4 CO2 (R04972, EC 4.1.1.37). Catalysed by uroporphyrinogen decarboxylase: Bcer98_0824.
- Heme => Heme O. Heme + H2O + trans,trans-Farnesyl diphosphate <=> Heme O + Diphosphate (R07411, EC 2.5.1.141). Catalysed by heme o synthase: Bcer98_1429, Bcer98_2647.
- Heme O => Heme A. Heme O + H2O + 2 Acceptor <=> Heme A + 2 Reduced acceptor (R07412, EC 1.17.99.9). Catalysed by heme a synthase: Bcer98_2648.
- Heme => 5-Oxo-delta-bilirubin + Fe2+. Heme + 5 Reduced acceptor + 4 Oxygen <=> 5-Oxo-delta-bilirubin + Fe2+ + Formaldehyde + 5 Acceptor + 4 H2O (R10468, EC 1.14.99.48). Catalysed by heme oxygenase (staphylobilin-producing): Bcer98_2029.
- Cob(I)alamin => Cobamide coenzyme. ATP + Cob(I)alamin <=> Triphosphate + Cobamide coenzyme (R01492, EC 2.5.1.17). Catalysed by cob(I)alamin adenosyltransferase: Bcer98_1202.
- Cobinamide => Adenosyl cobinamide. ATP + Cobinamide <=> Triphosphate + Adenosyl cobinamide (R07268, EC 2.5.1.17). Catalysed by cob(I)alamin adenosyltransferase: Bcer98_1202.

This pathway is Porphyrin metabolism - Bacillus cytotoxicus.
KEGG pathway bcy00860
Class: Metabolism > Metabolism of cofactors and vitamins

Modules complete in this genome:
- Siroheme biosynthesis, glutamyl-tRNA => siroheme (M00846)
- Heme biosynthesis, bacteria, glutamyl-tRNA => coproporphyrin III => heme (M00926)
